# Cell wall organisation > hemicellulose > xyloglucan > modification and degradation > 1,2-beta-galactosidase

Organism: Glycine max
Source: MapMan bin assignment (MapMan store resource 533)

Genes assigned to this bin (2):
- LOC100818098 (beta-galactosidase 10)
- LOC100815037 (beta-galactosidase 10)

Identifier: 21.2.1.2.4
Parent bin: Cell wall organisation > hemicellulose > xyloglucan > modification and degradation
